Organism: Oryza sativa ssp. japonica
Source: MapMan bin assignment (PLAZA 5.0)

Glutamate family (33):
LOC4337007, LOC9269231, LOC4336590, LOC4333554, LOC4330380, LOC4343164, LOC4343745, LOC4332296, LOC4333177, LOC4330482, LOC4332596, LOC4333458, LOC4333932, LOC4330205, LOC4331530, LOC9270806, LOC4342620, LOC4324261, LOC4348992, LOC4335977, LOC4330515, LOC4351847, P5CS1, LOC4325755, LOC4324718,
LOC4330474, LOC4345787, LOC4332434, LOC4324282, LOC4332184, LOC4337697, LOC4335973, LOC4324853

Aspartate family (61):
ARD, HSFA2D, LOC107275791, LOC107276080, LOC107276095, LOC107276273, LOC4324713, LOC4325375, LOC4325651, LOC4326460, LOC4326958, LOC4329224, LOC4329234, LOC4329450, LOC4329938, LOC4331255, LOC4331322, LOC4331798, LOC4332095, LOC4332151, LOC4332231, LOC4332506, LOC4332563, LOC4332956, LOC4333381,
LOC4334188, LOC4334794, LOC4335317, LOC4335672, LOC4336645, LOC4336734, LOC4337229, LOC4337347, LOC4337554, LOC4339521, LOC4339583, LOC4339677, LOC4339898, LOC4340283, LOC4340706, LOC4342980, LOC4343379, LOC4345328, LOC4345962, LOC4346318, LOC4346642, LOC4348560, LOC4348561, LOC4348647, LOC4348656,
LOC4349123, LOC4350083, LOC4350218, LOC4350524, LOC4352747, LOC4352832, LOC4352833, Os02g0608600, Os10g0549500, Os11g0256050, OsCPA3

Pyruvate family (23):
LOC4325375, LOC4328147, LOC4329450, LOC4329938, LOC4330192, LOC4331322, LOC4332151, LOC4333613, LOC4335672, LOC4336645, LOC4339583, LOC4339677, LOC4346318, LOC4347138, LOC4348524, LOC4348525, LOC4349745, LOC4350218, LOC4351460, LOC9266500, Os02g0608600, Os10g0549500, Os11g0256050

Serine family (17):
- LOC4350964 (phosphoserine phosphatase, chloroplastic)
- LOC4324773 (serine hydroxymethyltransferase 7)
- LOC4331528 (probable serine acetyltransferase 2)
- LOC4352281 (phosphoserine phosphatase, chloroplastic)
- LOC4331941 (probable serine acetyltransferase 4)
- LOC4352058 (serine hydroxymethyltransferase 4)
- LOC4339425 (probable serine acetyltransferase 5)
- LOC4331861 (probable serine acetyltransferase 3)
- LOC4352839 (cysteine synthase-like)
- LOC4341713 (D-3-phosphoglycerate dehydrogenase 3, chloroplastic)
- LOC4338868 (serine hydroxymethyltransferase 7)
- LOC4327819 (cysteine synthase)
- LOC9270715 (phosphoserine aminotransferase 1, chloroplastic)
- LOC4334101 (cysteine synthase-like)
- LOC4337230 (D-3-phosphoglycerate dehydrogenase 3, chloroplastic)
- LOC4345710 (D-3-phosphoglycerate dehydrogenase 1, chloroplastic)
- LOC4350456 (serine hydroxymethyltransferase 4)

Shikimate family (42):
LOC4352411, LOC4349410, LOC4349157, ASA2, LOC4333014, LOC4324941, LOC4326889, LOC4331468, LOC4347875, LOC4334640, LOC4344612, LOC4347877, LOC4332477, LOC4343946, LOC4352624, LOC4340547, LOC4345690, LOC107277437, LOC4333918, LOC4326439, LOC4325444, LOC4334425, LOC4336102, LOC4345872, LOC4328508,
LOC4341232, LOC9268807, LOC4345257, LOC4328957, LOC4335756, LOC9268104, LOC4340026, LOC4342571, LOC4325446, LOC4347717, LOC4344396, LOC4334427, LOC4336076, LOC4346529, LOC4332286, LOC4330732, LOC4342026

MapMan bin: Amino acid metabolism > biosynthesis
Identifier: 4.1
Parent bin: Amino acid metabolism
Child terms with annotated genes: Amino acid metabolism > biosynthesis > glutamate family (33); Amino acid metabolism > biosynthesis > aspartate family (61); Amino acid metabolism > biosynthesis > pyruvate family (23); Amino acid metabolism > biosynthesis > serine family (17); Amino acid metabolism > biosynthesis > shikimate family (42)
